AGORA2 Bacillus velezensis AS433: Fatty acid oxidation
Organism: Bacillus velezensis AS433
8 reactions and 16 genes.

1. acetyl-CoA C-acyltransferase (butanoyl-CoA) (r) (ACACT2r), EC 2.3.1.16
   Acetyl-CoA + Butanoyl-CoA <-> 3-Oxohexanoyl-CoA + Coenzyme A  (cytosol)
   Genes: Bacillus_velezensis_AS433__.RAST.CDS.2399 or (Bacillus_velezensis_AS433__.RAST.CDS.3164 or Bacillus_velezensis_AS433__.RAST.CDS.1052) or (Bacillus_velezensis_AS433__.RAST.CDS.1052 or Bacillus_velezensis_AS433__.RAST.CDS.3164)

2. acetyl-CoA C-acyltransferase (hexanoyl-CoA) (r) (ACACT3r), EC 2.3.1.16
   Acetyl-CoA + Hexanoyl-CoA (n-C6:0CoA) <-> 3-Oxooctanoyl-CoA + Coenzyme A  (cytosol)
   Genes: Bacillus_velezensis_AS433__.RAST.CDS.2399 or (Bacillus_velezensis_AS433__.RAST.CDS.1052 or Bacillus_velezensis_AS433__.RAST.CDS.3164)

3. acetyl-CoA C-acyltransferase (octanoyl-CoA) (r) (ACACT4r), EC 2.3.1.16
   Acetyl-CoA + Octanoyl-CoA (n-C8:0CoA) <-> 3-Oxodecanoyl-CoA + Coenzyme A  (cytosol)
   Genes: Bacillus_velezensis_AS433__.RAST.CDS.2399 or (Bacillus_velezensis_AS433__.RAST.CDS.1052 or Bacillus_velezensis_AS433__.RAST.CDS.3164)

4. acetyl-CoA C-acyltransferase (decanoyl-CoA) (r) (ACACT5r), EC 2.3.1.16
   Acetyl-CoA + Decanoyl-CoA (n-C10:0CoA) <-> 3-Oxododecanoyl-CoA + Coenzyme A  (cytosol)
   Genes: Bacillus_velezensis_AS433__.RAST.CDS.2399 or (Bacillus_velezensis_AS433__.RAST.CDS.3164 or Bacillus_velezensis_AS433__.RAST.CDS.1052)

5. acetyl-CoA C-acyltransferase (dodecanoyl-CoA) (r) (ACACT6r), EC 2.3.1.16
   Acetyl-CoA + Dodecanoyl-CoA (n-C12:0CoA) <-> 3-Oxotetradecanoyl-CoA + Coenzyme A  (cytosol)
   Genes: Bacillus_velezensis_AS433__.RAST.CDS.2399 or (Bacillus_velezensis_AS433__.RAST.CDS.3164 or Bacillus_velezensis_AS433__.RAST.CDS.1052)

6. acetyl-CoA C-acyltransferase (tetradecanoyl-CoA) (r) (ACACT7r), EC 2.3.1.16
   Acetyl-CoA + Tetradecanoyl-CoA (n-C14:0CoA) <-> 3-oxopalmitoyl-CoA(4-) + Coenzyme A  (cytosol)
   Genes: Bacillus_velezensis_AS433__.RAST.CDS.2399 or (Bacillus_velezensis_AS433__.RAST.CDS.3164 or Bacillus_velezensis_AS433__.RAST.CDS.1052)

7. Acetyl Coenzyme A Acp Transacylase (ACOATA), EC 2.3.1.38
   acyl carrier protein + Acetyl-CoA <-> Acetyl-ACP + Coenzyme A  (cytosol)
   Genes: (Bacillus_velezensis_AS433__.RAST.CDS.1037 or Bacillus_velezensis_AS433__.RAST.CDS.1138) and (Bacillus_velezensis_AS433__.RAST.CDS.1139 or Bacillus_velezensis_AS433__.RAST.CDS.578 or Bacillus_velezensis_AS433__.RAST.CDS.697)

8. Malonyl Coenzyme A-Acp Transacylase (MCOATA), EC 2.3.1.85
   acyl carrier protein + Malonyl-CoA <-> Coenzyme A + Malonyl-[acyl-carrier protein]  (cytosol)
   Genes: Bacillus_velezensis_AS433__.RAST.CDS.1535 or Bacillus_velezensis_AS433__.RAST.CDS.1799 or Bacillus_velezensis_AS433__.RAST.CDS.1801 or Bacillus_velezensis_AS433__.RAST.CDS.1800 or Bacillus_velezensis_AS433__.RAST.CDS.2360 or Bacillus_velezensis_AS433__.RAST.CDS.1946 or Bacillus_velezensis_AS433__.RAST.CDS.1536 or Bacillus_velezensis_AS433__.RAST.CDS.1677

Genes: Bacillus_velezensis_AS433__.RAST.CDS.2399, Bacillus_velezensis_AS433__.RAST.CDS.3164, Bacillus_velezensis_AS433__.RAST.CDS.1052, Bacillus_velezensis_AS433__.RAST.CDS.1037, Bacillus_velezensis_AS433__.RAST.CDS.1138, Bacillus_velezensis_AS433__.RAST.CDS.1139, Bacillus_velezensis_AS433__.RAST.CDS.578, Bacillus_velezensis_AS433__.RAST.CDS.697, Bacillus_velezensis_AS433__.RAST.CDS.1535, Bacillus_velezensis_AS433__.RAST.CDS.1799, Bacillus_velezensis_AS433__.RAST.CDS.1801, Bacillus_velezensis_AS433__.RAST.CDS.1800, Bacillus_velezensis_AS433__.RAST.CDS.2360, Bacillus_velezensis_AS433__.RAST.CDS.1946, Bacillus_velezensis_AS433__.RAST.CDS.1536, Bacillus_velezensis_AS433__.RAST.CDS.1677